# Vesicle trafficking > post-Golgi trafficking > vesicle tethering > RAB5-RAB7-dependent pathway > MON1-CCZ1 RAB7 nucleotide exchange factor complex > component MON1/SAND

Organism: Phyllostachys edulis
Source: MapMan bin assignment (PLAZA 5.0)

Genes assigned to this bin (6):
- PH02Gene34655
- PH02Gene04802
- PH02Gene46232
- PH02Gene34467
- PH02Gene28444
- PH02Gene40690

Identifier: 22.3.4.5.5.1
Parent bin: Vesicle trafficking > post-Golgi trafficking > vesicle tethering > RAB5-RAB7-dependent pathway > MON1-CCZ1 RAB7 nucleotide exchange factor complex
